# External stimuli response > salinity > SOS (Salt Overly Sensitive) signalling pathway > SOS3-SOS2 signalling > calcium-dependent SOS2 activator (SOS3)

Organism: Triticum turgidum
Source: MapMan bin assignment (PLAZA 5.0)

Genes assigned to this bin (2):
- TRITD1Bv1G189370
- TRITD1Av1G165570

Identifier: 26.6.1.1.1
Parent bin: External stimuli response > salinity > SOS (Salt Overly Sensitive) signalling pathway > SOS3-SOS2 signalling
